MapMan bin: External stimuli response > toxic compounds > heavy metal > metallothionein
Species: Magnolia biondii
Database: MapMan bin assignment (PLAZA 5.0)
Identifier: 26.7.1.1
Parent bin: External stimuli response > toxic compounds > heavy metal

Genes assigned to this bin (6):
- MBI13_g34921_MAGBIO
- MBI17_g25955_MAGBIO
- MBI14_g20107_MAGBIO
- MBI07_g30176_MAGBIO
- MBI14_g20106_MAGBIO
- MBI06_g04174_MAGBIO
